Organism: Halodesulfurarchaeum formicicum. Proteins placed by automatic annotation (unreviewed entries).

Sub-pathway: sirohydrochlorin from precorrin-2
Step 1 of 1: precorrin-2 dehydrogenase (EC 1.3.1.76). Genes: cysG (HSR6_1903, A0A1J1AF59)
  precorrin-2 + NAD(+) = sirohydrochlorin + NADH + 2 H(+) [RHEA:15613]

Pathway: siroheme biosynthesis (porphyrin-containing compound metabolism) in Halodesulfurarchaeum formicicum.
